Pathway: Glycosaminoglycan biosynthesis - chondroitin sulfate / dermatan sulfate - Microplitis demolitor
KEGG pathway mdl00532
Organism: Microplitis demolitor (Eukaryotes > Animals > Insects > Hymenoptera)
The steps and any description are KEGG's general ones. This genome's genes are matched to them by orthology.
Class: Metabolism > Glycan biosynthesis and metabolism

## Glycosaminoglycan biosynthesis, linkage tetrasaccharide (module M00057, complete in this genome)
1) [Protein]-L-serine => (Xyl)1 (Ser)1. UDP-D-xylose + [Protein]-L-serine <=> UDP + G00154 (R05925, EC 2.4.2.26). Catalysed by protein xylosyltransferase: oxt (103568249).
2) (Xyl)1 (Ser)1 => (Gal)1 (Xyl)1 (Ser)1. UDP-D-galactose + G00154 <=> UDP + G00155 (R05926, EC 2.4.1.133). Catalysed by xylosylprotein 4-beta-galactosyltransferase: beta4GalT7 (103570181).
3) (Gal)1 (Xyl)1 (Ser)1 => (Gal)2 (Xyl)1 (Ser)1. UDP-D-galactose + G00155 <=> UDP + G00156 (R05927, EC 2.4.1.134). Catalysed by galactosylxylosylprotein 3-beta-galactosyltransferase: beta3GalTII (103571274).
4) (Gal)2 (Xyl)1 (Ser)1 => (Gal)2 (GlcA)1 (Xyl)1 (Ser)1. UDP-D-glucuronate + G00156 <=> UDP + G00157 (R05928, EC 2.4.1.135). Catalysed by galactosylgalactosylxylosylprotein 3-beta-glucuronosyltransferase 3: GlcAT-I (103579755).

## Glycosaminoglycan biosynthesis, chondroitin sulfate backbone (module M00058, complete in this genome)
1) (Gal)2 (GlcA)1 (Xyl)1 (Ser)1 => (Gal)2 (GalNAc)1 (GlcA)1 (Xyl)1 (Ser)1. UDP-N-acetyl-D-galactosamine + G00157 <=> UDP + G00158 (R05929, EC 2.4.1.174). Catalysed by chondroitin sulfate N-acetylgalactosaminyltransferase 1/2: Csgalnact (103578840).
2) (Gal)2 (GalNAc)1 (GlcA)1 (Xyl)1 (Ser)1 => (Gal)2 (GalNAc)1 (GlcA)2 (Xyl)1 (Ser)1. UDP-D-glucuronate + G00158 <=> UDP + G00159 (R05931, EC 2.4.1.226). Catalysed by chondroitin polymerizing factor: Chpf (103580245); chondroitin sulfate synthase: Chsy (103577114), 106693537.
3) (Gal)2 (GalNAc)1 (GlcA)2 (Xyl)1 (Ser)1 => (Gal)2 (GalNAc)2 (GlcA)2 (Xyl)1 (Ser)1. UDP-N-acetyl-D-galactosamine + G00159 <=> UDP + G00160 (R05932, EC 2.4.1.175). Catalysed by chondroitin polymerizing factor: Chpf; chondroitin sulfate synthase: Chsy, 106693537.

## Other genes on the map
103573230: carbohydrate sulfotransferase 11 [K01017; EC 2.8.2.5]
103580998: carbohydrate sulfotransferase 11 [K01017; EC 2.8.2.5]

## Modules complete in this genome
Glycosaminoglycan biosynthesis, linkage tetrasaccharide (M00057)
Glycosaminoglycan biosynthesis, chondroitin sulfate backbone (M00058)
